MapMan bin: Protein modification > cysteine disulfide formation > chloroplast > protein disulfide isomerase (LQY1)
Species: Eragrostis curvula
Database: MapMan bin assignment (PLAZA 5.0)
Identifier: 18.12.2.2
Parent bin: Protein modification > cysteine disulfide formation > chloroplast

Genes assigned to this bin (1):
- EJB05_07327
